Coenzyme A biosynthesis in Aromatoleum tolulyticum

Class: Cofactor biosynthesis. Proteins placed by automatic annotation (unreviewed entries).

Sub-pathway: CoA from (R)-pantothenate
Step 1 of 5: pantothenate kinase (EC 2.7.1.33). Genes: coaX (SAMN05421829_12163, A0A1N7C3K5)
  (R)-pantothenate + ATP = (R)-4'-phosphopantothenate + ADP + H(+) [RHEA:16373]
Step 3 of 5: phosphopantothenoylcysteine decarboxylase (EC 4.1.1.36); phosphopantothenate--cysteine ligase (CTP) (EC 6.3.2.5). Genes: coaBC (SAMN05421829_108101, A0A1N6WWK3)
  N-[(R)-4-phosphopantothenoyl]-L-cysteine + H(+) = (R)-4'-phosphopantetheine + CO2 [RHEA:16793]
  (R)-4'-phosphopantothenate + L-cysteine + CTP = N-[(R)-4-phosphopantothenoyl]-L-cysteine + CMP + diphosphate + H(+) [RHEA:19397]
Step 4 of 5: pantetheine-phosphate adenylyltransferase (EC 2.7.7.3). Genes: coaD (SAMN05421829_12131, A0A1N7C1Q7)
  (R)-4'-phosphopantetheine + ATP + H(+) = 3'-dephospho-CoA + diphosphate [RHEA:19801]
Step 5 of 5: dephospho-CoA kinase (EC 2.7.1.24). Genes: coaE (SAMN05421829_12166, A0A1N7C3B8)
  3'-dephospho-CoA + ATP = ADP + CoA + H(+) [RHEA:18245]
